Organism: Setaria italica
Source: MapMan bin assignment (PLAZA 5.0)

Genes assigned to this bin (11):
Seita.1G257900, Seita.1G362500, Seita.4G005000, Seita.4G240100, Seita.7G186900, Seita.9G225200, Seita.9G343800, Seita.9G351500, Seita.9G503800, Seita.9G559500, Seita.9G579500

MapMan bin: Protein homeostasis > proteolysis > cysteine-type peptidase activities > C97-class peptidase (PPPDE)
Identifier: 19.4.1.7
Parent bin: Protein homeostasis > proteolysis > cysteine-type peptidase activities
